# Fatty acid degradation - Nonlabens ponticola
KEGG pathway noj00071
Organism: Nonlabens ponticola (Prokaryotes > Bacteria > Bacteroidota > Nonlabens)
Derived from the reference map by orthology, which does not show that the pathway is active here.
Only part of this genome's gene assignments is listed here.
Class: Metabolism > Lipid metabolism

## Reactions
(S)-3-Hydroxyhexadecanoyl-CoA <=> 3-Oxopalmitoyl-CoA. (S)-3-Hydroxyhexadecanoyl-CoA + NAD+ <=> 3-Oxopalmitoyl-CoA + NADH + H+ (R04737, EC 1.1.1.35). Catalysed by 3-hydroxyacyl-CoA dehydrogenase: EJ995_10210.
(S)-3-Hydroxytetradecanoyl-CoA <=> 3-Oxotetradecanoyl-CoA. (S)-3-Hydroxytetradecanoyl-CoA + NAD+ <=> 3-Oxotetradecanoyl-CoA + NADH (R04739, EC 1.1.1.35). Catalysed by 3-hydroxyacyl-CoA dehydrogenase: EJ995_10210.
(S)-3-Hydroxydodecanoyl-CoA <=> 3-Oxododecanoyl-CoA. (S)-3-Hydroxydodecanoyl-CoA + NAD+ <=> 3-Oxododecanoyl-CoA + NADH + H+ (R04741, EC 1.1.1.35). Catalysed by 3-hydroxyacyl-CoA dehydrogenase: EJ995_10210.
(S)-Hydroxydecanoyl-CoA <=> 3-Oxodecanoyl-CoA. (S)-Hydroxydecanoyl-CoA + NAD+ <=> 3-Oxodecanoyl-CoA + NADH + H+ (R04743, EC 1.1.1.35). Catalysed by 3-hydroxyacyl-CoA dehydrogenase: EJ995_10210.
(S)-3-Hydroxyoctanoyl-CoA <=> 3-Oxooctanoyl-CoA. (S)-3-Hydroxyoctanoyl-CoA + NAD+ <=> 3-Oxooctanoyl-CoA + NADH + H+ (R04745, EC 1.1.1.35). Catalysed by 3-hydroxyacyl-CoA dehydrogenase: EJ995_10210.
(S)-Hydroxyhexanoyl-CoA <=> 3-Oxohexanoyl-CoA. (S)-Hydroxyhexanoyl-CoA + NAD+ <=> 3-Oxohexanoyl-CoA + NADH + H+ (R04748, EC 1.1.1.35). Catalysed by 3-hydroxyacyl-CoA dehydrogenase: EJ995_10210.
3-Oxohexanoyl-CoA <=> Butanoyl-CoA + Acetyl-CoA. Acetyl-CoA + Butanoyl-CoA <=> CoA + 3-Oxohexanoyl-CoA (R01177, EC 2.3.1.9). Catalysed by acetyl-CoA C-acetyltransferase: EJ995_10440.
(S)-3-Hydroxybutanoyl-CoA <=> Acetoacetyl-CoA. (S)-3-Hydroxybutanoyl-CoA + NAD+ <=> Acetoacetyl-CoA + NADH + H+ (R01975, EC 1.1.1.35). Catalysed by 3-hydroxyacyl-CoA dehydrogenase: EJ995_10210.
Acetoacetyl-CoA <=> Acetyl-CoA. 2 Acetyl-CoA <=> CoA + Acetoacetyl-CoA (R00238, EC 2.3.1.9). Catalysed by acetyl-CoA C-acetyltransferase: EJ995_10440.
Glutaryl-CoA => Crotonoyl-CoA. Glutaryl-CoA + FAD <=> FADH2 + Crotonoyl-CoA + CO2 (R02487, EC 1.3.8.6). Catalysed by glutaryl-CoA dehydrogenase: EJ995_01000, EJ995_03890.
Aldehyde <=> Fatty acid. Aldehyde + NAD+ + H2O <=> Fatty acid + NADH + H+ (R00631, EC 1.2.1.3). Catalysed by aldehyde dehydrogenase (NAD+): EJ995_08290.
